Gluconeogenesis in Erysipelothrix piscisicarius

Class: Carbohydrate biosynthesis. Proteins placed by automatic annotation (unreviewed entries).

Member: glucose-6-phosphate isomerase (EC 5.3.1.9). Genes: pgi (EEI45_01100, A0A451ENU0)
  alpha-D-glucose 6-phosphate = beta-D-fructose 6-phosphate [RHEA:11816]
Member: triose-phosphate isomerase (EC 5.3.1.1). Genes: tpiA (EEI45_00385, A0A3S5HJW9)
  D-glyceraldehyde 3-phosphate = dihydroxyacetone phosphate [RHEA:18585]
Member: L-serine ammonia-lyase (EC 4.3.1.17). Genes: sdaAB (EEI45_00345, A0A3S8RKW0)
  L-serine = pyruvate + NH4(+) [RHEA:19169]
